L-histidine biosynthesis in Sulfurimonas hongkongensis

Class: Amino-acid biosynthesis. Proteins placed by automatic annotation (unreviewed entries).

Sub-pathway: L-histidine from 5-phospho-alpha-D-ribose 1-diphosphate
Step 1 of 9: ATP phosphoribosyltransferase (EC 2.4.2.17). Genes: hisG (M947_00310, T0JUN0)
  1-(5-phospho-beta-D-ribosyl)-ATP + diphosphate = 5-phospho-alpha-D-ribose 1-diphosphate + ATP [RHEA:18473]
Step 3 of 9: phosphoribosyl-AMP cyclohydrolase (EC 3.5.4.19); phosphoribosyl-ATP diphosphatase (EC 3.6.1.31). Genes: hisI (M947_07730, T0JML9)
  1-(5-phospho-beta-D-ribosyl)-5'-AMP + H2O = 1-(5-phospho-beta-D-ribosyl)-5-[(5-phospho-beta-D-ribosylamino)methylideneamino]imidazole-4-carboxamide [RHEA:20049]
  1-(5-phospho-beta-D-ribosyl)-ATP + H2O = 1-(5-phospho-beta-D-ribosyl)-5'-AMP + diphosphate + H(+) [RHEA:22828]
Step 4 of 9: 1-(5-phosphoribosyl)-5-[(5-phosphoribosylamino)methylideneamino]imidazole-4-carboxamide isomerase (EC 5.3.1.16). Genes: hisA (M947_03325, T0JPF8)
  1-(5-phospho-beta-D-ribosyl)-5-[(5-phospho-beta-D-ribosylamino)methylideneamino]imidazole-4-carboxamide = 5-[(5-phospho-1-deoxy-D-ribulos-1-ylimino)methylamino]-1-(5-phospho-beta-D-ribosyl)imidazole-4-carboxamide [RHEA:15469]
Step 5 of 9: imidazole glycerol-phosphate synthase (EC 4.3.2.10). Genes: hisF (M947_02660, T0JQ56), M947_11110 (T0KM11)
  5-[(5-phospho-1-deoxy-D-ribulos-1-ylimino)methylamino]-1-(5-phospho-beta-D-ribosyl)imidazole-4-carboxamide + L-glutamine = D-erythro-1-(imidazol-4-yl)glycerol 3-phosphate + 5-amino-1-(5-phospho-beta-D-ribosyl)imidazole-4-carboxamide + L-glutamate + H(+) [RHEA:24793]
Step 5 of 9: imidazole glycerol-phosphate synthase (EC 4.3.2.10); glutaminase (EC 3.5.1.2). Genes: hisH (M947_11105, T0JC49), hisH (M947_03320, T0JG30)
  5-[(5-phospho-1-deoxy-D-ribulos-1-ylimino)methylamino]-1-(5-phospho-beta-D-ribosyl)imidazole-4-carboxamide + L-glutamine = D-erythro-1-(imidazol-4-yl)glycerol 3-phosphate + 5-amino-1-(5-phospho-beta-D-ribosyl)imidazole-4-carboxamide + L-glutamate + H(+) [RHEA:24793]
  L-glutamine + H2O = L-glutamate + NH4(+) [RHEA:15889]
Step 6 of 9: imidazoleglycerol-phosphate dehydratase (EC 4.2.1.19). Genes: hisB (M947_00605, T0KTK3)
  D-erythro-1-(imidazol-4-yl)glycerol 3-phosphate = 3-(imidazol-4-yl)-2-oxopropyl phosphate + H2O [RHEA:11040]
Step 7 of 9: histidinol-phosphate transaminase (EC 2.6.1.9). Genes: hisC (M947_02865, T0JFW8)
  L-histidinol phosphate + 2-oxoglutarate = 3-(imidazol-4-yl)-2-oxopropyl phosphate + L-glutamate [RHEA:23744]
Step 8 of 9: histidinol-phosphatase (EC 3.1.3.15). Genes: M947_07680 (T0JML5)
  L-histidinol phosphate + H2O = L-histidinol + phosphate [RHEA:14465]
Step 9 of 9: histidinol dehydrogenase (EC 1.1.1.23). Genes: hisD (M947_02990, T0KSM8)
  L-histidinol + 2 NAD(+) + H2O = L-histidine + 2 NADH + 3 H(+) [RHEA:20641]
